AMP biosynthesis via de novo pathway in Agromyces mariniharenae

Class: Purine metabolism. Proteins placed by automatic annotation (unreviewed entries).

Sub-pathway: AMP from IMP
Step 1 of 2: adenylosuccinate synthase (EC 6.3.4.4). Genes: purA (FYC51_09325, A0A5S4V913)
  IMP + L-aspartate + GTP = N(6)-(1,2-dicarboxyethyl)-AMP + GDP + phosphate + 2 H(+) [RHEA:15753]
